A KEGG organism pathway
Organism: Dichomitus squalens (Eukaryotes > Fungi > Basidiomycetes > Agaricomycetes)
Genes are placed on KEGG's reference pathway by orthology. The organism may not use every step.

Reactions:
- CMP-2-aminoethylphosphonate => Diacylglyceryl-2-aminoethylphosphonate. CMP-2-aminoethylphosphonate + 1,2-Diacyl-sn-glycerol <=> CMP + Diacylglyceryl-2-aminoethylphosphonate (R04920, EC 2.7.8.1). Catalysed by ethanolaminephosphotransferase: DICSQDRAFT_131616.
- N-Trimethyl-2-aminoethylphosphonate => CMP-N-trimethyl-2-aminoethylphosphonate. CTP + N-Trimethyl-2-aminoethylphosphonate <=> Diphosphate + CMP-N-trimethyl-2-aminoethylphosphonate (R02590, EC 2.7.7.15). Catalysed by choline-phosphate cytidylyltransferase: DICSQDRAFT_100992, DICSQDRAFT_171324, DICSQDRAFT_69929.

Compounds on the reference map, across all species:
Pyruvate; Acetate; Glycine; Formate; Phosphoenolpyruvate; Acetaldehyde; D-Ribose 5-phosphate; D-Ribose 1,5-bisphosphate; Methane; 3-Phosphonopyruvate; Phosphonoacetaldehyde; 2-Aminoethylphosphonate; L-Phosphinothricin; 2-Amino-3-phosphonopropanoate; CMP-2-aminoethylphosphonate; CMP-N-trimethyl-2-aminoethylphosphonate; Diacylglyceryl-2-aminoethylphosphonate; Diacylglyceryl-N-trimethyl-2-aminoethylphosphonate; Lipophosphonoglycan; (2-Amino-1-hydroxyethyl)phosphonate; N-Monomethyl-2-aminoethylphosphonate; N-Dimethyl-2-aminoethylphosphonate; Ceramide 2-aminoethylphosphonate; Phosphonoacetate; Ciliatocholate; 1-Carboxyvinyl carboxyphosphonate; 3-(Hydrohydroxyphosphoryl)pyruvate; 2-Hydroxyethylphosphonate; Hydroxymethylphosphonate; Phosphonoformate; Bialaphos; N-Trimethyl-2-aminoethylphosphonate; Rhizocticin B; 2-Oxo-4-phosphonobutanoate; FR 900098; Formylphosphonate; Rhizocticin A; Phosphonoformyl-CMP; 2-Phosphinomethylmalate; Deamino-alpha-keto-demethylphosphinothricin; N-Acetyldemethylphosphinothricin; N-Acetyldemethylphosphinothricin tripeptide; N-Acetylbialaphos; N-Acetylphosphinothricin; Rhizocticin C; Rhizocticin D; Demethylphosphinothricin; Methylphosphonate; alpha-D-Ribose 1-methylphosphonate 5-triphosphate; alpha-D-Ribose 1-methylphosphonate 5-phosphate; alpha-D-Ribose 1,2-cyclic phosphate 5-phosphate; D-Ribose 2,5-bisphosphate; 3-Phosphinomethylmalate; 2-Acetamidoethylphosphonate; N-Ethylacetamide; (R)-2-(Phosphonomethyl)malate; (1R)-(2-Amino-1-hydroxyethyl)phosphonate

Name of this pathway: Phosphonate and phosphinate metabolism - Dichomitus squalens
KEGG pathway dsq00440
Class: Metabolism > Metabolism of other amino acids

Natural products containing carbon-phosphorous bonds, so-called C-P compounds, are derivatives of phosphonate and phosphinate with substitution of alkyl group for hydrogen of phosphorus-hydrogen bonds. C-P compounds have been found in many organisms, but only protists and bacteria, mostly Actinobacteria, have biosynthetic capacity. A common reaction in the biosynthetic pathway is C-P bond forming reaction from phosphoenolpyruvate (PEP) to phosphonopyruvate (PnPy) catalyzed by PEP phosphomutase. 2-Aminoethylphosphonate (AEP) is the most abundant C-P compound in the natural world. AEP derivatives include phosphonoprotein, phosphonoglycan, and phosphonolipid. Other known C-P compounds are bioactive substances used in medicine (antibiotics) and agriculture (herbicide) such as fosfomycin, FR-33289, rhizocticin, and bialaphos.

Related pathways:
- Glycolysis / Gluconeogenesis; Pentose phosphate pathway; Glycine, serine and threonine metabolism
